Organism: Pseudoruegeria aquimaris. Proteins placed by automatic annotation (unreviewed entries).

Sub-pathway: 7,8-dihydrofolate from 2-amino-4-hydroxy-6-hydroxymethyl-7,8-dihydropteridine diphosphate and 4-aminobenzoate
Step 1 of 2: dihydropteroate synthase (EC 2.5.1.15). Genes: folP (PSA7680_02044, A0A1Y5SJR2)
  (7,8-dihydropterin-6-yl)methyl diphosphate + 4-aminobenzoate = 7,8-dihydropteroate + diphosphate [RHEA:19949]
Step 2 of 2: tetrahydrofolate synthase (EC 6.3.2.17); dihydrofolate synthase (EC 6.3.2.12). Genes: fgs (PSA7680_01683, A0A1Y5S9M5)
  (6S)-5,6,7,8-tetrahydrofolyl-(gamma-L-Glu)(n) + L-glutamate + ATP = (6S)-5,6,7,8-tetrahydrofolyl-(gamma-L-Glu)(n+1) + ADP + phosphate + H(+) [RHEA:10580]
  7,8-dihydropteroate + L-glutamate + ATP = 7,8-dihydrofolate + ADP + phosphate + H(+) [RHEA:23584]
  10-formyltetrahydrofolyl-(gamma-L-Glu)(n) + L-glutamate + ATP = 10-formyltetrahydrofolyl-(gamma-L-Glu)(n+1) + ADP + phosphate + H(+) [RHEA:51904]
  (6R)-5,10-methylenetetrahydrofolyl-(gamma-L-Glu)(n) + L-glutamate + ATP = (6R)-5,10-methylenetetrahydrofolyl-(gamma-L-Glu)(n+1) + ADP + phosphate + H(+) [RHEA:51912]

Not placed at a step:
Other members. Genes: folK (PSA7680_01349, A0A1Y5S1N7)

Pathway: tetrahydrofolate biosynthesis (cofactor biosynthesis) in Pseudoruegeria aquimaris.
